Lipid metabolism > glycerolipid metabolism > triacylglycerol biosynthesis
Solanum lycopersicum, MapMan bin assignment (MapMan store resource 539)

Identifier: 5.2.3
Parent bin: Lipid metabolism > glycerolipid metabolism
Child terms with annotated genes: Lipid metabolism > glycerolipid metabolism > triacylglycerol biosynthesis > acyl-CoA:diacylglycerol acyltransferase activities (4); Lipid metabolism > glycerolipid metabolism > triacylglycerol biosynthesis > phospholipid:diacylglycerol acyltransferase activities (5)

Lipid metabolism > glycerolipid metabolism > triacylglycerol biosynthesis > acyl-CoA:diacylglycerol acyltransferase activities (4):
- LOC101264840 (diacylglycerol O-acyltransferase 1A)
- LOC101245821 (diacylglycerol O-acyltransferase 1)
- LOC101251763 (thioredoxin (TRX)-like superfamily protein)
- LOC101245720 (diacylglycerol O-acyltransferase 2D)

Lipid metabolism > glycerolipid metabolism > triacylglycerol biosynthesis > phospholipid:diacylglycerol acyltransferase activities (5):
- LOC101259322 (phospholipid:diacylglycerol acyltransferase 1)
- LOC101261928 (putative phospholipid:diacylglycerol acyltransferase 2)
- LOC101263223 (phospholipid:diacylglycerol acyltransferase 1-like)
- Solyc07g041210
- Solyc11g066710
